Organism: Brachypodium distachyon
Source: MapMan bin assignment (PLAZA 5.0)

Genes assigned to this bin (1):
- LOC100837639 (uncharacterized membrane protein At1g75140)

MapMan bin: Phytohormone action > ethylene > perception and signal transduction > EIN2-stabilizing factor (MHZ3)
Identifier: 11.5.2.7
Parent bin: Phytohormone action > ethylene > perception and signal transduction
